One subsystem of KBase model GCF_000018365.1, a genome-scale metabolic model of Thermococcus onnurineus NA1: 6 reactions and 4 genes.
The model file names no subsystems; reactions are grouped by the subsystem or pathway that their identifiers have in BiGG, VMH, KEGG or MetaCyc, so a group may be only a fragment of its pathway.

1. Cadmium-translocating P-type ATPase, EC 3.6.3.3, 3.6.3.46, 3.A.3.-.-
   H2O [cytosol] + ATP [cytosol] + Cd2+ [cytosol] => ADP [cytosol] + Phosphate [cytosol] + H+ [cytosol] + Cd2+ [extracellular space]
   Genes: TON_RS04310 and TON_RS04285

2. iron (II) transport via ABC system
   H2O [cytosol] + ATP [cytosol] + Fe2+ [extracellular space] => ADP [cytosol] + Phosphate [cytosol] + H+ [cytosol] + Fe2+ [cytosol]
   Genes: feoB [TON_RS03385]

3. zinc transport via ABC system, EC 3.A.1.15.-, 7.2.2.s
   H2O [cytosol] + ATP [cytosol] + Zn2+ [extracellular space] => ADP [cytosol] + Phosphate [cytosol] + Zn2+ [cytosol] + H+ [cytosol]
   Genes: TON_RS03950

4. ATP phosphohydrolase (ferric-ion-transporting), EC 3.6.3.30, 7.2.2.e
   H2O [cytosol] + ATP [cytosol] + fe3 [extracellular space] => ADP [cytosol] + Phosphate [cytosol] + H+ [cytosol] + fe3 [cytosol]

5. Mercury (Hg+2) ABC transporter
   H2O [cytosol] + ATP [cytosol] + Hg2+ [cytosol] => ADP [cytosol] + Phosphate [cytosol] + H+ [cytosol] + Hg2+ [extracellular space]
   Genes: TON_RS04310 and TON_RS04285

6. Hydrogen sulfide oxidation
   Sulfate + H+ => 2 O2 + H2S  (cytosol)

Subsystem: Inorganic Ion Transport and Metabolism